LPS lipid A biosynthesis in Streptomyces spinoverrucosus

Class: Bacterial outer membrane biogenesis. Proteins placed by automatic annotation (unreviewed entries).

Member: UDP-N-acetylglucosamine diphosphorylase (EC 2.7.7.23); glucosamine-1-phosphate N-acetyltransferase (EC 2.3.1.157). Genes: glmU (SSP24_44990, A0A4Y3VIT0)
  N-acetyl-alpha-D-glucosamine 1-phosphate + UTP + H(+) = UDP-N-acetyl-alpha-D-glucosamine + diphosphate [RHEA:13509]
  alpha-D-glucosamine 1-phosphate + acetyl-CoA = N-acetyl-alpha-D-glucosamine 1-phosphate + CoA + H(+) [RHEA:13725]
